Folate transport and metabolism - Erythrobacter mangrovi
KEGG pathway emv04981
Organism: Erythrobacter mangrovi (Prokaryotes > Bacteria > Alphaproteobacteria > Erythrobacter)
Derived from the reference map by orthology, which does not show that the pathway is active here.
Only part of this genome's gene assignments is listed here.
Class: Organismal Systems > Digestive system

Genes:
- HQR01_06090: dihydrofolate reductase [K00287; EC 1.5.1.3]
- metH (HQR01_12705): methionine synthase [K00548; EC 2.1.1.13]
- HQR01_12710: homocysteine S-methyltransferase family protein [K00548; EC 2.1.1.13]
- thyA (HQR01_08550): thymidylate synthase [K00560; EC 2.1.1.45]
- HQR01_09050: serine hydroxymethyltransferase [K00600; EC 2.1.2.1]
- HQR01_08590: 5-formyltetrahydrofolate cyclo-ligase [K01934; EC 6.3.3.2]
